Peptidoglycan biosynthesis in Microterricola gilva

Class: Cell wall biogenesis. Proteins placed by automatic annotation (unreviewed entries).

Member: D-alanine--D-alanine ligase (EC 6.3.2.4). Genes: ddl (EV379_3345, A0A4Q8AQG8)
  2 D-alanine + ATP = D-alanyl-D-alanine + ADP + phosphate + H(+) [RHEA:11224]
Member: UDP-N-acetylmuramate dehydrogenase (EC 1.3.1.98). Genes: murB (EV379_2983, A0A4Q8APK6)
  UDP-N-acetyl-alpha-D-muramate + NADP(+) = UDP-N-acetyl-3-O-(1-carboxyvinyl)-alpha-D-glucosamine + NADPH + H(+) [RHEA:12248]
Member: glutamate racemase (EC 5.1.1.3). Genes: murI (EV379_0868, A0A4Q8AJM3)
  L-glutamate = D-glutamate [RHEA:12813]
Member: UDP-N-acetylmuramoyl-L-alanine--D-glutamate ligase (EC 6.3.2.9). Genes: murD (EV379_1819, A0A4Q8AND2)
  UDP-N-acetyl-alpha-D-muramoyl-L-alanine + D-glutamate + ATP = UDP-N-acetyl-alpha-D-muramoyl-L-alanyl-D-glutamate + ADP + phosphate + H(+) [RHEA:16429]
Member: UDP-N-acetylglucosamine 1-carboxyvinyltransferase (EC 2.5.1.7). Genes: murA (EV379_1034, A0A4Q8AK15)
  phosphoenolpyruvate + UDP-N-acetyl-alpha-D-glucosamine = UDP-N-acetyl-3-O-(1-carboxyvinyl)-alpha-D-glucosamine + phosphate [RHEA:18681]
Member: UDP-N-acetylmuramate--L-alanine ligase (EC 6.3.2.8). Genes: murC (EV379_1816, A0A4Q8ALN2)
  UDP-N-acetyl-alpha-D-muramate + L-alanine + ATP = UDP-N-acetyl-alpha-D-muramoyl-L-alanine + ADP + phosphate + H(+) [RHEA:23372]
Member: UDP-N-acetylmuramoyl-tripeptide--D-alanyl-D-alanine ligase (EC 6.3.2.10). Genes: murF (EV379_1821, A0A4Q8ALP9)
  D-alanyl-D-alanine + UDP-N-acetyl-alpha-D-muramoyl-L-alanyl-gamma-D-glutamyl-meso-2,6-diaminopimelate + ATP = UDP-N-acetyl-alpha-D-muramoyl-L-alanyl-gamma-D-glutamyl-meso-2,6-diaminopimeloyl-D-alanyl-D-alanine + ADP + phosphate + H(+) [RHEA:28374]
Member: phospho-N-acetylmuramoyl-pentapeptide-transferase (EC 2.7.8.13). Genes: mraY (EV379_1820, A0A4V2GAT4)
  UDP-N-acetyl-alpha-D-muramoyl-L-alanyl-gamma-D-glutamyl-meso-2,6-diaminopimeloyl-D-alanyl-D-alanine + di-trans,octa-cis-undecaprenyl phosphate = di-trans,octa-cis-undecaprenyl diphospho-N-acetyl-alpha-D-muramoyl-L-alanyl-D-glutamyl-meso-2,6-diaminopimeloyl-D-alanyl-D-alanine + UMP [RHEA:28386]
Member: undecaprenyldiphospho-muramoylpentapeptide beta-N-acetylglucosaminyltransferase (EC 2.4.1.227). Genes: murG (EV379_1817, A0A4Q8AN73)
  di-trans,octa-cis-undecaprenyl diphospho-N-acetyl-alpha-D-muramoyl-L-alanyl-D-glutamyl-meso-2,6-diaminopimeloyl-D-alanyl-D-alanine + UDP-N-acetyl-alpha-D-glucosamine = di-trans,octa-cis-undecaprenyl diphospho-[N-acetyl-alpha-D-glucosaminyl-(1->4)]-N-acetyl-alpha-D-muramoyl-L-alanyl-D-glutamyl-meso-2,6-diaminopimeloyl-D-alanyl-D-alanine + UDP + H(+) [RHEA:31227]
Member: lipid II isoglutaminyl synthase (glutamine-hydrolyzing) (EC 6.3.5.13); glutaminase (EC 3.5.1.2). Genes: gatD (EV379_1601, A0A4Q8AL82)
  beta-D-GlcNAc-(1->4)-Mur2Ac(oyl-L-Ala-gamma-D-Glu-L-Lys-D-Ala-D-Ala)-di-trans,octa-cis-undecaprenyl diphosphate + L-glutamine + ATP + H2O = beta-D-GlcNAc-(1->4)-Mur2Ac(oyl-L-Ala-D-isoglutaminyl-L-Lys-D-Ala-D-Ala)-di-trans,octa-cis-undecaprenyl diphosphate + L-glutamate + ADP + phosphate + H(+) [RHEA:57928]
  L-glutamine + H2O = L-glutamate + NH4(+) [RHEA:15889]
Member: lipid II isoglutaminyl synthase (glutamine-hydrolyzing) (EC 6.3.5.13). Genes: murT (EV379_1602, A0A4Q8AMV4)
  beta-D-GlcNAc-(1->4)-Mur2Ac(oyl-L-Ala-gamma-D-Glu-L-Lys-D-Ala-D-Ala)-di-trans,octa-cis-undecaprenyl diphosphate + L-glutamine + ATP + H2O = beta-D-GlcNAc-(1->4)-Mur2Ac(oyl-L-Ala-D-isoglutaminyl-L-Lys-D-Ala-D-Ala)-di-trans,octa-cis-undecaprenyl diphosphate + L-glutamate + ADP + phosphate + H(+) [RHEA:57928]
  beta-D-GlcNAc-(1->4)-Mur2Ac(oyl-L-Ala-gamma-D-Glu-L-Lys-D-Ala-D-Ala)-di-trans,octa-cis-undecaprenyl diphosphate + ATP = beta-D-GlcNAc-(1->4)-Mur2Ac(oyl-L-Ala-gamma-D-O-P-Glu-L-Lys-D-Ala-D-Ala)-di-trans,octa-cis-undecaprenyl diphosphate + ADP [RHEA:59488]
  beta-D-GlcNAc-(1->4)-Mur2Ac(oyl-L-Ala-gamma-D-O-P-Glu-L-Lys-D-Ala-D-Ala)-di-trans,octa-cis-undecaprenyl diphosphate + NH4(+) = beta-D-GlcNAc-(1->4)-Mur2Ac(oyl-L-Ala-D-isoglutaminyl-L-Lys-D-Ala-D-Ala)-di-trans,octa-cis-undecaprenyl diphosphate + phosphate + H(+) [RHEA:57932]
Other members. Genes: murE (EV379_1822, A0A4Q8ALY4)
